MapMan bin: Multi-process regulation > TOR (Target Of Rapamycin) signalling > TORC complex > regulatory component LST8
Species: Aegilops tauschii
Database: MapMan bin assignment (PLAZA 5.0)
Identifier: 27.10.1.3
Parent bin: Multi-process regulation > TOR (Target Of Rapamycin) signalling > TORC complex

Genes assigned to this bin (1):
- AET4Gv20040000
